Path2Models BMID000000140257: Pyrimidine metabolism
Organism: Oryzias latipes
83 reactions and 103 genes.
The model assigns no subsystems; reactions are grouped by the KEGG pathway of their KEGG reaction, so a group may be only a fragment of its pathway. Arrows are two-way because the pipeline did not curate directions.

- orotate + 5-phosphoribosyl diphosphate ⇌ diphosphate(3-) + orotidine 5'-phosphate(3-) in the intracellular. Orotidine-5'-phosphate:diphosphate phospho-alpha-D-ribosyl-transferase (EC 2.4.2.10), encoded by umps.
- H(+) + orotidine 5'-phosphate(3-) ⇌ CO(2) + UMP(2-) in the intracellular. orotidine-5'-phosphate carboxy-lyase (UMP-forming) (EC 4.1.1.23), encoded by umps.
- 2 H(+) + H2O + N-carbamoyl-beta-alaninate ⇌ CO(2) + beta-alanine zwitterion + NH4(+) in the intracellular. N-Carbamoyl-beta-alanine amidohydrolase (EC 3.5.1.6), encoded by upb1.
- 2 H(+) + 3-ureido-isobutyrate + H2O ⇌ CO(2) + NH4(+) + 3-aminoisobutyric acid in the intracellular. 3-Ureidoisobutyrate amidohydrolase (EC 3.5.1.6), encoded by upb1.
- 2 H(+) + CTP(3-) + ADP + phosphate ⇌ UTP (3-) + NH4(+) + ATP in the intracellular. UTP:ammonia ligase (ADP-forming) (EC 6.3.4.2), encoded by ctps1a.
- H(+) + H2O + cytidine ⇌ NH4(+) + uridine in the intracellular. Cytidine aminohydrolase (EC 3.5.4.5), encoded by LOC101171740.
- H(+) + H2O + dCMP(2-) ⇌ NH4(+) + dUMP in the intracellular. dCMP aminohydrolase (EC 3.5.4.12, 3.5.4.14), encoded by dctd.
- H2O + dUTP(3-) ⇌ H(+) + diphosphate(3-) + dUMP in the intracellular. dUTP nucleotidohydrolase (EC 3.6.1.19, 3.6.1.23), encoded by dut.
- dUDP + ADP ⇌ dUMP + ATP in the intracellular. ATP:dUMP phosphotransferase (EC 2.7.4.14, 2.7.4.22, 2.7.4.25, 2.7.4.4, 2.7.4.9, 2.7.4.-), encoded by dtymk.
- H(+) + dUMP + ADP ⇌ ATP + 2'-deoxyuridine in the intracellular. ATP:deoxyuridine 5'-phosphotransferase (EC 2.7.1.21, 2.7.1.76), encoded by LOC101157597 or LOC101158333.
- H(+) + H2O + 2'-deoxycytidine ⇌ NH4(+) + 2'-deoxyuridine in the intracellular. Deoxycytidine aminohydrolase (EC 3.5.4.14, 3.5.4.5), encoded by LOC101171740.
- 2'-deoxyuridine + phosphate ⇌ uracil + 2-deoxy-alpha-D-ribose 1-phosphate(2-) in the intracellular. deoxyuridine:orthophosphate 2-deoxy-D-ribosyltransferase (EC 2.4.2.1, 2.4.2.2, 2.4.2.23, 2.4.2.4), encoded by pnp5a or pnp5b or pnp6 or tymp.
- thymidine + phosphate ⇌ thymine + 2-deoxy-alpha-D-ribose 1-phosphate(2-) in the intracellular. thymidine:phosphate deoxy-alpha-D-ribosyltransferase (EC 2.4.2.2, 2.4.2.4), encoded by tymp.
- H(+) + thymine + NADPH ⇌ NADP(+) + 5,6-dihydrothymine in the intracellular. 5,6-Dihydrothymine:NADP+ oxidoreductase (EC 1.3.1.2), encoded by dpydb.
- H2O + 5,6-dihydrothymine ⇌ H(+) + 3-ureido-isobutyrate in the intracellular. 5,6-Dihydrothymine amidohydrolase (EC 3.5.2.2), encoded by dpys.
- H(+) + NADH(2-) + thymine ⇌ 5,6-dihydrothymine + NAD(+) in the intracellular. 5,6-Dihydrothymine:NAD+ oxidoreductase (EC 1.3.1.1), encoded by dpydb.
- H(+) + NADH(2-) + orotate ⇌ (S)-dihydroorotate + NAD(+) in the intracellular. (S)-dihydroorotate:NAD+ oxidoreductase (EC 1.3.1.14, 1.3.3.2, 1.3.99.11), encoded by dhodh.
- H2O + (S)-dihydroorotate ⇌ H(+) + N-carbamoyl-L-aspartate(2-) in the intracellular. (S)-dihydroorotate amidohydrolase (EC 3.5.2.3), encoded by cad.
- H(+) + N-carbamoyl-L-aspartate(2-) + phosphate ⇌ carbamoyl phosphate(2-) + L-aspartate(1-) in the intracellular. carbamoyl-phosphate:L-aspartate carbamoyltransferase (EC 2.1.3.2), encoded by cad.
- H2O + 2 ATP + L-glutamine zwitterion + bicarbonate ⇌ 2 H(+) + carbamoyl phosphate(2-) + 2 ADP + L-glutamate + phosphate in the intracellular. hydrogen-carbonate:L-glutamine amido-ligase (ADP-forming, carbamate-phosphorylating) (EC 6.3.5.5), encoded by cad.
- 2 H(+) + CTP(3-) + ADP + L-glutamate + phosphate ⇌ UTP (3-) + H2O + ATP + L-glutamine zwitterion in the intracellular. UTP:L-glutamine amido-ligase (ADP-forming) (EC 6.3.4.2), encoded by ctps1a.
- diphosphate(3-) + A 3'-phosphopolynucleotide ⇌ UTP (3-) + A 3'-phosphopolynucleotide in the intracellular. UTP:RNA uridylyltransferase (EC 2.7.7.48, 2.7.7.52, 2.7.7.6), encoded by polr3d or polr2f or polr1a or polr3a or polr3c or polr2i or polr2h or polr1b or polr2a or polr2eb or polr2g or polr1d or polr3glb or LOC101163387 or polr2l or polr3g or polr2d or polr3f or polr2b or polr2k or polr2c or polr3e or polr1c or polr2j or polr1f or polr3k or LOC105354623 or polr1h or polr3b.
- UDP + A 3'-phosphopolynucleotide ⇌ A 3'-phosphopolynucleotide + phosphate in the intracellular. polyribonucleotide:phosphate uridylyltransferase (EC 2.7.7.8), encoded by pnpt1.
- A 3'-phosphopolynucleotide + CTP(3-) ⇌ diphosphate(3-) + A 3'-phosphopolynucleotide in the intracellular. CTP:RNA cytidylyltransferase (DNA-directed) (EC 2.7.7.48, 2.7.7.6), encoded by polr3d or polr2f or polr1a or polr3a or polr3c or polr2i or polr2h or polr1b or polr2a or polr2eb or polr2g or polr1d or polr3glb or LOC101163387 or polr2l or polr3g or polr2d or polr3f or polr2b or polr2k or polr2c or polr3e or polr1c or polr2j or polr1f or polr3k or LOC105354623 or polr1h or polr3b.
- CDP + A 3'-phosphopolynucleotide ⇌ A 3'-phosphopolynucleotide + phosphate in the intracellular. polyribonucleotide:phosphate cytidylyltransferase (EC 2.7.7.8), encoded by pnpt1.
- uracil + 5-phosphoribosyl diphosphate ⇌ diphosphate(3-) + UMP(2-) in the intracellular. UMP:diphosphate phospho-alpha-D-ribosyltransferase (EC 2.4.2.9), encoded by uprt.
- diphosphate(3-) + DNA ⇌ dCTP(3-) + DNA in the intracellular. Deoxycytidine triphosphate:DNA deoxynucleotidyltransferase (DNA-directed) (EC 2.7.7.7), encoded by pold1 or prim2 or pold3 or pold2 or prim1 or pola2 or pole4 or pola1 or pole or pole3 or pole2 or polg or polg2 or rev3l.
- 2 H(+) + dCDP + UMP(2-) ⇌ uridine + dCTP(3-) in the intracellular. dCTP:uridine 5'-phosphotransferase (EC 2.7.1.48), encoded by uck2b or uckl1b or uck1 or si:ch211-243j20.2.
- 2 H(+) + CMP + dCDP ⇌ cytidine + dCTP(3-) in the intracellular. dCTP:cytidine 5'-phosphotransferase (EC 2.7.1.48), encoded by uck2b or uckl1b or uck1 or si:ch211-243j20.2.
- H(+) + CMP + ADP ⇌ ATP + cytidine in the intracellular. ATP:cytidine 5'-phosphotransferase (EC 2.7.1.-, 2.7.1.48, 2.7.1.76), encoded by uck2b or uckl1b or uck1 or si:ch211-243j20.2.
- 2 H(+) + UDP + CMP ⇌ UTP (3-) + cytidine in the intracellular. UTP:cytidine 5'-phosphotransferase (EC 2.7.1.48), encoded by uck2b or uckl1b or uck1 or si:ch211-243j20.2.
- H(+) + cytidine + GTP ⇌ H(+) + GDP(2-) + CMP in the intracellular. GTP:cytidine 5'-phosphotransferase (EC 2.7.1.-, 2.7.1.48), encoded by uck2b or uckl1b or uck1 or si:ch211-243j20.2.
- H(+) + uridine + GTP ⇌ H(+) + GDP(2-) + UMP(2-) in the intracellular. GTP:uridine 5'-phosphotransferase (EC 2.7.1.48), encoded by uck2b or uckl1b or uck1 or si:ch211-243j20.2.
- UDP + ADP ⇌ ATP + UMP(2-) in the intracellular. ATP:UMP phosphotransferase (EC 2.7.4.14, 2.7.4.22, 2.7.4.25, 2.7.4.4), encoded by cmpk2 or cmpk1.
- UDP + H2O ⇌ H(+) + UMP(2-) + phosphate in the intracellular. UDP phosphohydrolase (EC 3.1.3.31, 3.6.1.15, 3.6.1.22, 3.6.1.42, 3.6.1.5, 3.6.1.6, 3.6.1.9, 3.6.4.9), encoded by entpd5b or entpd5a or cant1a or entpd4 or entpd6 or entpd3 or entpd1.
- H(+) + ADP + UMP(2-) ⇌ uridine + ATP in the intracellular. ATP:uridine 5'-phosphotransferase (EC 2.7.1.48), encoded by uck2b or uckl1b or uck1 or si:ch211-243j20.2.
- 2 H(+) + UDP + UMP(2-) ⇌ UTP (3-) + uridine in the intracellular. UTP:uridine 5'-phosphotransferase (EC 2.7.1.48), encoded by uck2b or uckl1b or uck1 or si:ch211-243j20.2.
- 2 H(+) + UMP(2-) + IDP ⇌ uridine + ITP(3-) in the intracellular. ITP:uridine 5'-phosphotransferase (EC 2.7.1.48), encoded by uck2b or uckl1b or uck1 or si:ch211-243j20.2.
- 2 H(+) + CMP + IDP ⇌ cytidine + ITP(3-) in the intracellular. ITP:cytidine 5'-phosphotransferase (EC 2.7.1.48), encoded by uck2b or uckl1b or uck1 or si:ch211-243j20.2.
- H(+) + CMP + dADP ⇌ dATP + cytidine in the intracellular. dATP:cytidine 5'-phosphotransferase (EC 2.7.1.48), encoded by uck2b or uckl1b or uck1 or si:ch211-243j20.2.
- 2 H(+) + CMP + dGDP ⇌ cytidine + dGTP(3-) in the intracellular. dGTP:cytidine 5'-phosphotransferase (EC 2.7.1.48), encoded by uck2b or uckl1b or uck1 or si:ch211-243j20.2.
- 2 H(+) + dTDP + CMP ⇌ cytidine + dTTP(3-) in the intracellular. dTTP:cytidine 5'-phosphotransferase (EC 2.7.1.48), encoded by uck2b or uckl1b or uck1 or si:ch211-243j20.2.
- 2 H(+) + CMP + dUDP ⇌ cytidine + dUTP(3-) in the intracellular. dUTP:cytidine 5'-phosphotransferase (EC 2.7.1.48), encoded by uck2b or uckl1b or uck1 or si:ch211-243j20.2.
- H2O + CMP ⇌ cytidine + phosphate in the intracellular. Cytidine-5'-monophosphate phosphohydrolase (EC 3.1.3.1, 3.1.3.2, 3.1.3.5), encoded by 101156146 or LOC101156450 or nt5c3a or LOC101161059 or nt5c2b or nt5c1bb or LOC101168262 or nt5c1aa or LOC101174549.
- 2 H(+) + dUDP + UMP(2-) ⇌ uridine + dUTP(3-) in the intracellular. dUTP:uridine 5'-phosphotransferase (EC 2.7.1.48), encoded by uck2b or uckl1b or uck1 or si:ch211-243j20.2.
- H(+) + ATP + dUDP ⇌ dUTP(3-) + ADP in the intracellular. ATP:dUDP phosphotransferase (EC 2.7.4.6), encoded by nme3 or LOC101158485 or nme5 or nme7 or nme6 or nme4.
- H(+) + dADP + UMP(2-) ⇌ dATP + uridine in the intracellular. dATP:uridine 5'-phosphotransferase (EC 2.7.1.48), encoded by uck2b or uckl1b or uck1 or si:ch211-243j20.2.
- 2 H(+) + dGDP + UMP(2-) ⇌ uridine + dGTP(3-) in the intracellular. dGTP:uridine 5'-phosphotransferase (EC 2.7.1.48), encoded by uck2b or uckl1b or uck1 or si:ch211-243j20.2.
- 2 H(+) + dTDP + UMP(2-) ⇌ uridine + dTTP(3-) in the intracellular. dTTP:uridine 5'-phosphotransferase (EC 2.7.1.48), encoded by uck2b or uckl1b or uck1 or si:ch211-243j20.2.
- diphosphate(3-) + DNA ⇌ dTTP(3-) + DNA in the intracellular. deoxythymidine triphosphate:DNA deoxynucleotidyltransferase (DNA-directed) (EC 2.7.7.7), encoded by pold1 or prim2 or pold3 or pold2 or prim1 or pola2 or pole4 or pola1 or pole or pole3 or pole2 or polg or polg2 or rev3l.
- H(+) + dTDP + ATP ⇌ dTTP(3-) + ADP in the intracellular. ATP:dTDP phosphotransferase (EC 2.7.4.6), encoded by nme3 or LOC101158485 or nme5 or nme7 or nme6 or nme4.
- H2O + dTTP(3-) ⇌ H(+) + dTDP + phosphate in the intracellular. dTTP nucleotidohydrolase (EC 3.6.1.15, 3.6.1.39, 3.6.1.5), encoded by entpd3 or entpd1.
- dTDP + ADP ⇌ dTMP + ATP in the intracellular. ATP:dTMP phosphotransferase (EC 2.7.4.12, 2.7.4.9), encoded by dtymk.
- (6R)-5,10-methylenetetrahydrofolate + dUMP ⇌ dTMP + dihydrofolate(2-) in the intracellular. 5,10-Methylenetetrahydrofolate:dUMP C-methyltransferase (EC 2.1.1.45), encoded by tyms.
- dTDP + H2O ⇌ H(+) + dTMP + phosphate in the intracellular. dTDP phosphohydrolase (EC 3.1.3.2, 3.6.1.15, 3.6.1.5), encoded by entpd3 or entpd1.
- H2O + dTMP ⇌ thymidine + phosphate in the intracellular. Thymidylate 5'-phosphohydrolase (EC 3.1.3.35, 3.1.3.5), encoded by 101156146 or LOC101156450 or nt5c3a or LOC101161059 or nt5c2b or nt5c1bb or LOC101168262 or nt5c1aa or LOC101174549.
- H(+) + dTMP + ADP ⇌ ATP + thymidine in the intracellular. ATP:thymidine 5'-phosphotransferase (EC 2.7.1.21), encoded by LOC101157597 or LOC101158333.
- H2O + UMP(2-) ⇌ uridine + phosphate in the intracellular. Uridine 5'-monophosphate phosphohydrolase (EC 3.1.3.1, 3.1.3.2, 3.1.3.25, 3.1.3.31, 3.1.3.5, 3.1.4.16), encoded by 101156146 or LOC101156450 or nt5c3a or LOC101161059 or nt5c2b or nt5c1bb or LOC101168262 or nt5c1aa or LOC101174549.
- uridine + phosphate ⇌ uracil + alpha-D-ribose 1-phosphate(2-) in the intracellular. Uridine:phosphate alpha-D-ribosyltransferase (EC 2.4.2.2, 2.4.2.3), encoded by upp1 or upp2.
- H(+) + uracil + NADPH ⇌ NADP(+) + 5,6-dihydrouracil in the intracellular. 5,6-Dihydrouracil:NADP+ oxidoreductase (EC 1.3.1.1, 1.3.1.2), encoded by dpydb.
- H2O + 5,6-dihydrouracil ⇌ H(+) + N-carbamoyl-beta-alaninate in the intracellular. 5,6-Dihydrouracil amidohydrolase (EC 3.5.2.2), encoded by dpys.
- H(+) + NADH(2-) + uracil ⇌ 5,6-dihydrouracil + NAD(+) in the intracellular. 5,6-Dihydrouracil:NAD+ oxidoreductase (EC 1.3.1.1), encoded by dpydb.
- H(+) + thioredoxin disulfide + NADPH ⇌ thioredoxin + NADP(+) in the intracellular. NADPH:oxidized-thioredoxin oxidoreductase (EC 1.6.4.5, 1.8.1.9), encoded by txnrd2.2 or txnrd3.
- thioredoxin + UDP ⇌ thioredoxin disulfide + H2O + dUDP in the intracellular. 2'-Deoxyuridine 5'-diphosphate:oxidized-thioredoxin 2'-oxidoreductase (EC 1.17.4.1), encoded by LOC101156995 or LOC101158912.
- thioredoxin + CDP ⇌ thioredoxin disulfide + H2O + dCDP in the intracellular. 2'-Deoxycytidine diphosphate:oxidized-thioredoxin 2'-oxidoreductase (EC 1.17.4.1), encoded by LOC101156995 or LOC101158912.
- H(+) + ATP + dCDP ⇌ dCTP(3-) + ADP in the intracellular. ATP:dCDP phosphotransferase (EC 2.7.4.6), encoded by nme3 or LOC101158485 or nme5 or nme7 or nme6 or nme4.
- H2O + dCTP(3-) ⇌ H(+) + diphosphate(3-) + dCMP(2-) in the intracellular. dCTP nucleotidohydrolase (EC 3.6.1.12), encoded by LOC101157671.
- dCDP + ADP ⇌ dCMP(2-) + ATP in the intracellular. ATP:dCMP phosphotransferase (EC 2.7.4.14, 2.7.4.25, 2.7.4.-), encoded by cmpk2 or cmpk1 or LOC101157671.
- H(+) + dCMP(2-) + ADP ⇌ ATP + 2'-deoxycytidine in the intracellular. ATP:deoxycitidine 5'-phosphotransferase (EC 2.7.1.145, 2.7.1.21, 2.7.1.74, 2.7.1.76), encoded by zgc:110540 or dck.
- H2O + dCMP(2-) ⇌ 2'-deoxycytidine + phosphate in the intracellular. 2'-Deoxycytidine 5'-monophosphate phosphohydrolase (EC 3.1.3.-, 3.1.3.5), encoded by 101156146 or LOC101156450 or nt5c3a or LOC101161059 or nt5c2b or nt5c1bb or LOC101168262 or nt5c1aa or LOC101174549.
- H2O + dCDP ⇌ H(+) + dCMP(2-) + phosphate in the intracellular. dCDP nucleotidohydrolase (EC 3.6.1.12, 3.6.1.15, 3.6.1.19, 3.6.1.6, 3.6.1.9), encoded by LOC101157671 or cmpk2 or cmpk1.
- H2O + pseudouridine 5'-phosphate(2-) ⇌ uracil + D-ribose 5-phosphate in the intracellular. uracil hydro-lyase (adding D-ribose 5-phosphate;pseudouridine-5'-phosphate-forming) (EC 3.2.-.-, 4.2.1.70), encoded by zgc:136858.
- H(+) + UDP + ATP ⇌ UTP (3-) + ADP in the intracellular. ATP:UDP phosphotransferase (EC 2.7.4.6), encoded by nme3 or LOC101158485 or nme5 or nme7 or nme6 or nme4.
- H(+) + H(+) + UDP + phosphate ⇌ UTP (3-) + H2O in the intracellular. UTP phosphohydrolase (EC 3.1.3.31, 3.1.3.8, 3.6.1.15, 3.6.1.28, 3.6.1.3, 3.6.1.39, 3.6.1.5, 3.6.1.6, 3.6.1.9, 3.6.3.44, 3.6.4.1, 3.6.4.12, 3.6.4.13, 3.6.4.2, 3.6.4.8, 3.6.4.9), encoded by entpd3 or entpd1.
- H2O + UppppU ⇌ H(+) + UTP (3-) + UMP(2-) in the intracellular. P1,P4-bis(5'-uridyl)-tetraphosphate uridylohydrolase (EC 3.6.1.17), encoded by nudt2.
- H2O + UDP-D-glucose(2-) ⇌ 2 H(+) + UMP(2-) + alpha-D-glucose 1-phosphate(2-) in the intracellular. UDP-glucose glucophosphohydrolase (EC 3.6.1.45, 3.6.1.8, 3.6.1.9), encoded by LOC101171013.
- orotate + a quinol ⇌ a quinone + (S)-dihydroorotate in the intracellular. (S)-dihydroorotate:quinone oxidoreductase (EC 1.3.5.2), encoded by dhodh.
- orotate + succinate(2-) ⇌ (S)-dihydroorotate + fumarate(2-) in the intracellular. (S)-dihydroorotate:fumarate oxidoreductase (EC 1.3.98.1), encoded by dhodh.
- H(+) + pseudouridine 5'-phosphate(2-) + ADP ⇌ ATP + pseudouridine in the intracellular. ATP:pseudouridine 5'-phosphotransferase (EC 2.7.1.83), encoded by zgc:136858.
- H2O + CTP(3-) ⇌ H(+) + CDP + phosphate in the intracellular. CTP phosphohydrolase (EC 3.1.3.2, 3.1.3.8, 3.1.4.16, 3.1.4.37, 3.6.1.15, 3.6.1.28, 3.6.1.3, 3.6.1.5, 3.6.1.6, 3.6.1.9, 3.6.3.44, 3.6.4.1, 3.6.4.12, 3.6.4.13, 3.6.4.2, 3.6.4.8, 3.6.4.9), encoded by entpd3 or entpd1.
- H(+) + CDP + ATP ⇌ CTP(3-) + ADP in the intracellular. ATP:CDP phosphotransferase (EC 2.7.4.3, 2.7.4.6), encoded by nme3 or LOC101158485 or nme5 or nme7 or nme6 or nme4.
- H2O + CDP ⇌ H(+) + CMP + phosphate in the intracellular. CDP phosphohydrolase (EC 3.1.3.2, 3.1.3.31, 3.1.4.16, 3.1.4.37, 3.6.1.15, 3.6.1.5, 3.6.1.6, 3.6.1.9, 3.6.4.9), encoded by entpd3 or entpd1.
- CDP + ADP ⇌ ATP + CMP in the intracellular. ATP:CMP phosphotransferase (EC 2.7.4.14, 2.7.4.25, 2.7.4.3), encoded by cmpk2 or cmpk1.